Pathway: Ascorbate and aldarate metabolism - Streptococcus zhangguiae
KEGG pathway szg00053
Organism: Streptococcus zhangguiae (Prokaryotes > Bacteria > Bacilli > Streptococcus)
Genes are placed on KEGG's reference pathway by orthology. The organism may not use every step.
Only part of this genome's gene assignments is listed here.
Class: Metabolism > Carbohydrate metabolism

Reactions:
beta-D-Glucuronoside => D-Glucuronate. H2O + beta-D-Glucuronoside <=> D-Glucuronate + Alcohol (R01478, EC 3.2.1.31). Catalysed by beta-glucuronidase: uidA (J5M87_06875).
Ascorbate => L-Ascorbate 6-phosphate. Protein N(pi)-phospho-L-histidine + Ascorbate <=> Protein histidine + L-Ascorbate 6-phosphate (R07671, EC 2.7.1.194). Catalysed by ascorbate PTS system EIIC component: J5M87_00925, J5M87_09250.
L-Ascorbate 6-phosphate => 3-Dehydro-L-gulonate 6-phosphate. L-Ascorbate 6-phosphate + H2O <=> 3-Dehydro-L-gulonate 6-phosphate (R07677, EC 3.1.1.-). Catalysed by L-ascorbate 6-phosphate lactonase: ulaG (J5M87_09215).

Modules complete in this genome:
Ascorbate degradation, ascorbate => D-xylulose-5P (M00550)
